AGORA2 Brachyspira aalborgi PC4226IV, a genome-scale metabolic model of Brachyspira aalborgi PC4226IV: subsystems with one or two reactions

- L-aspartate + proton → beta-alanine + Carbon dioxide in the cytosol. Aspartate 1-Decarboxylase (EC 4.1.1.11, 4.1.1.15), encoded by Brachyspira_aalborgi_PC4226IV__.RAST.CDS.1284.
Subsystem: Beta-alanine metabolism

- Holocarboxylase (biotin covalent bound to Lys residue of apoC) + ATP + Bicarbonate → ADP + Carboxybiotin-carboxyl-carrier protein + proton + hydrogenphosphate in the cytosol. biotin-carboxyl-carrier-protein:carbon-dioxide ligase (ADP-forming), encoded by unknown genes and Brachyspira_aalborgi_PC4226IV__.RAST.CDS.2519.
Subsystem: Biotin metabolism

- 2-Carboxy-2,5-dihydro-5-oxofuran-2-acetate + proton → 5-Oxo-4,5-dihydrofuran-2-acetate + Carbon dioxide in the cytosol. 4-carboxymuconolactone decarboxylase (EC 4.1.1.44), encoded by Brachyspira_aalborgi_PC4226IV__.RAST.CDS.1460.
Subsystem: Benzoate degradation

- Coproporphyrinogen III + 2 proton + O2 → 2 Carbon dioxide + 2 Water + Protoporphyrinogen IX in the cytosol. Coproporphyrinogen Oxidase (O2 Required) (EC 1.3.3.3), encoded by Brachyspira_aalborgi_PC4226IV__.RAST.CDS.1744.
Subsystem: Heme synthesis

- dTTP + D-Glucose 1-phosphate + proton → dTDP-glucose(2-) + Diphosphate in the cytosol. Glucose-1-Phosphate Thymidylyltransferase (EC 2.7.7.24), encoded by Brachyspira_aalborgi_PC4226IV__.RAST.CDS.847.
- dTDP-glucose(2-) → dTDP-4-dehydro-6-deoxy-alpha-D-glucose(2-) + Water in the cytosol. DTDPglucose 4, 6-Dehydratase (EC 4.2.1.46), encoded by Brachyspira_aalborgi_PC4226IV__.RAST.CDS.2576 or Brachyspira_aalborgi_PC4226IV__.RAST.CDS.2575 or Brachyspira_aalborgi_PC4226IV__.RAST.CDS.2582.
Subsystem: Nucleotide sugar metabolism

- ATP + L-glutamate + tRNA (Glu) → AMP + L-Glutamyl-tRNA(Glu) + Diphosphate in the cytosol. Glutamyl-tRNA synthetase (EC 6.1.1.17), encoded by Brachyspira_aalborgi_PC4226IV__.RAST.CDS.55.
Subsystem: tRNA Charging

- Carbon dioxide + Water ⇌ proton + Bicarbonate in the cytosol. Carboxylic Acid Dissociation (EC 4.2.1.1), no gene assigned.
Subsystem: Miscellaneous

- Water + Isochorismate → 2,3-Dihydro-2,3-dihydroxybenzoate + Pyruvate in the cytosol. isochorismatase (EC 3.3.2.1), encoded by Brachyspira_aalborgi_PC4226IV__.RAST.CDS.963.
Subsystem: Biosynthesis of siderophore group nonribosomal peptides

- proton + (S)-lactaldehyde + Nicotinamide adenine dinucleotide - reduced ⇌ (S)-propane-1,2-diol + Nicotinamide adenine dinucleotide in the cytosol. lacaldehyde reductase (S-propane-1,2-diol forming) (EC 1.1.1.77), encoded by Brachyspira_aalborgi_PC4226IV__.RAST.CDS.1778.
- 2-phosphonatoglycolate(3-) + Water → glycolate + hydrogenphosphate in the cytosol. Phosphoglycolate Phosphatase (EC 3.1.3.18), encoded by Brachyspira_aalborgi_PC4226IV__.RAST.CDS.366 or Brachyspira_aalborgi_PC4226IV__.RAST.CDS.1298 or Brachyspira_aalborgi_PC4226IV__.RAST.CDS.155.
Subsystem: Glyoxylate and dicarboxylate metabolism

- Water + Diphosphate → proton + 2 hydrogenphosphate in the cytosol. Inorganic Diphosphatase (EC 3.6.1.1), no gene assigned.
Subsystem: Oxidative phosphorylation

- Nicotinamide adenine dinucleotide phosphate + Protein dithiol ⇌ proton + Nicotinamide adenine dinucleotide phosphate - reduced + Protein disulfide in the cytosol. NADPH protein-disulfide oxidoreductase, encoded by Brachyspira_aalborgi_PC4226IV__.RAST.CDS.1552 or Brachyspira_aalborgi_PC4226IV__.RAST.CDS.38.
- Water + Peptide-L-methionine + Oxidized thioredoxin ⇌ Peptide-L-methionine (R)-S-oxide + Reduced thioredoxin in the cytosol. Peptide-methionine thioredoxin-disulfide S-oxidoreductase, encoded by Brachyspira_aalborgi_PC4226IV__.RAST.CDS.581.
Subsystem: Others

- ATP + Water + Selenide → AMP + hydrogenphosphate + Selenophosphate in the cytosol. Selenophosphate Synthase (EC 2.7.9.3), encoded by Brachyspira_aalborgi_PC4226IV__.RAST.CDS.123.
Subsystem: Selenoamino acid metabolism

- 2 proton + 2 superoxide → Hydrogen peroxide + O2 in the cytosol. Superoxide Dismutase (EC 1.15.1.1), encoded by Brachyspira_aalborgi_PC4226IV__.RAST.CDS.381 or Brachyspira_aalborgi_PC4226IV__.RAST.CDS.1946.
- Hydrogen peroxide + Reduced thioredoxin → 2 Water + Oxidized thioredoxin in the cytosol. hydrogen peroxide reductase (thioredoxin) (EC 1.11.1.7), encoded by Brachyspira_aalborgi_PC4226IV__.RAST.CDS.2080.
Subsystem: ROS detoxification

- ATP + L-cysteine + 1-deoxy-D-xylulose 5-phosphate + L-tyrosine → 4-Hydroxy-benzyl alcohol + 4-Methyl-5-(2-phosphoethyl)-thiazole + L-alanine + AMP + Carbon dioxide + Water + proton + Diphosphate in the cytosol. thiazole phosphate synthesis, encoded by unknown genes and Brachyspira_aalborgi_PC4226IV__.RAST.CDS.484 and unknown gene.
- ATP + Thiamin → AMP + proton + Thiamine diphosphate in the cytosol. Thiamin Pyrophosphokinase (Ec 2.7.6.2), encoded by Brachyspira_aalborgi_PC4226IV__.RAST.CDS.742.
Subsystem: Thiamine metabolism

- proton + Nicotinamide adenine dinucleotide phosphate - reduced + Oxidized thioredoxin ⇌ Nicotinamide adenine dinucleotide phosphate + Reduced thioredoxin in the cytosol. Thioredoxin reductase (EC 1.8.1.9), encoded by Brachyspira_aalborgi_PC4226IV__.RAST.CDS.1667 or Brachyspira_aalborgi_PC4226IV__.RAST.CDS.1087.
Subsystem: Sulfur metabolism